# SPMIP6
Organism: Mus musculus (translated from human by orthology)
Evidence: text mining, prediction, high-throughput screens or automatic expansion of pathway diagrams; not curated as such by hand
Identifier: Q2MH31
Protein name: Sperm microtubule inner protein 6

Text-mined or predicted regulation:
Transcription factors without a cited paper, each regulates transcription of SPMIP6: Cebpa, Ctcf, Foxp1, Tfap2c [PAZAR, DoRothEA confidence D]